lipid-dependent phytate biosynthesis I (via Ins(1,4,5)P3)

Organism: Olea europaea var. sylvestris
Source: Oeuropaea_sylvestrisCyc enzyme list, placed on PMN pathways by enzyme name (computationally predicted pathway/genome database)

Reactions in order:
1. D-myo-inositol (1,4,5)-trisphosphate + ATP => H+ + D-myo-inositol (1,4,5,6)-tetrakisphosphate + ADP (EC 2.7.1.151; 2.7.1.151-RXN)
   enzyme: myo-inositol-1,4,5-trisphosphate 6-kinase, encoded by Oeu012859.1, Oeu051175.1
2. D-myo-inositol (1,4,5,6)-tetrakisphosphate + ATP => H+ + D-myo-inositol 1,3,4,5,6-pentakisphosphate + ADP (EC 2.7.1.151; RXN-7162)
   enzyme: myo-inositol (1,4,5,6)-tetrakisphosphate 3-phosphatase, encoded by Oeu012859.1, Oeu051175.1
3. ATP + D-myo-inositol 1,3,4,5,6-pentakisphosphate => ADP + phytate + H+ (EC 2.7.1.158; RXN-7163)
   enzyme: inositol-1,3,4,5,6-pentakisphosphate 2-kinase, encoded by Oeu030423.1, Oeu062820.1, Oeu064627.1, Oeu047510.1, Oeu025673.1, Oeu015512.1, Oeu063611.1
4. D-myo-inositol (1,4,5,6)-tetrakisphosphate + ATP => H+ + D-myo-inositol (1,2,4,5,6)-pentakisphosphate + ADP (EC 2.7.1; RXN-7182)
   no enzyme is linked to this step in the database
   follows step 1

Genes (9): Oeu012859.1, Oeu051175.1, Oeu030423.1, Oeu062820.1, Oeu064627.1, Oeu047510.1, Oeu025673.1, Oeu015512.1, Oeu063611.1

Identifier: PWY-4541
Synonyms: lipid-dependent phytic acid biosynthesis I (via Ins(1,4,5)P3); lipid-dependent InsP6 biosynthesis I (via Ins(1,4,5)P3)
Pathway class: Cyclitol Degradation; Cyclitols Biosynthesis
Linked pathways: D-myo-inositol 1,3,4,5,6-pentakisphosphate -> lipid-dependent phytate biosynthesis II (via Ins(1,3,4)P3); D-myo-inositol (1,4,5)-trisphosphate -> phospholipases

Summary (from the reference record of this pathway):
General Information: Phytate (phytic acid) is the most abundant myo-inositol phosphate (hexakisphosphate) in plant cells. Phytate serves as a storage form of myo-inositol, phosphate and mineral nutrients for utilization during seed germination and seedling growth. It is deposited within single-membrane storage organelles referred to as protein bodies and is usually present as mixed complexes with minerals (K+, Mg2+, Ca2+, Fe2+, Zn2+) known as phytin [PMID 11590064, 8744268]. Up to 80% of the total seed phosphorus is stored in phytin [PMID 15700415]. Although phytate is found in large quantities in seeds, it is also present in other plant tissues and organs such as pollen, roots, tuber and turions (for review see [PMID 14568069]). The potential of phytate to form very stable complexes with mineral and proteins confers upon this molecule its notorious antinutritional properties. Humans and monogastric animals lack the hydrolytic phytases in their digestive tract. Therefore, the high concentrations of phytate in food grains and its ability to chelate mineral cations compromise mineral absorption. Undigested phytate in animal waste also contributes to eutrophication and environmental phosphorus pollution [PMID 11590064, 11906835]. Currently, little is known of the biosynthesis of phytate. There appears to be several routes of synthesis: a lipid-dependent route which uses Ins(1,4,5)P3 produced from phosphatidylinositol 4,5-biphosphate hydrolysis by phospholipase C (see phospholipases), and a lipid-independent route relying on the phosphorylation of myo-inositol or Ins(3)P. This Pathway in Plants: In this pathway, phytate is obtained from the successive phosphorylation of Ins(1,4,5)P3. This latter compound is released from PtdIns(4,5)P2 (phosphatidylinositol 4,5-biphosphate) by the action of a specific phospholipase C. The following phosphorylation steps are catalyzed by two enzymes: an Ins(1,4,5)P3 3-/5-/6-kinase, which in Arabidopsis thaliana is encoded by two genes, AtIPK2α andAtIPK2β; and an inositol polyphosphate 2-kinase, encoded by the Arabidopsis AtIPK1 gene. All of these proteins can catalyze the conversion of several inositol phosphates.
